tacr3
Organism: Xenopus tropicalis

Ligands in cell-cell communication lists:
prx: listed by ConnectomeDB2025; inferred from the human pair; PMID 11786503
tac1: listed by ConnectomeDB2025; inferred from the human pair; PMID 11226387
tac3: listed by ConnectomeDB2025; inferred from the human pair; PMID 10189055, 1312036, 8990205, 9190866